AMP biosynthesis via de novo pathway in Thermodesulfatator indicus DSM 15286

Class: Purine metabolism. Proteins placed by automatic annotation (unreviewed entries).

Sub-pathway: AMP from IMP
Step 1 of 2: adenylosuccinate synthase (EC 6.3.4.4). Genes: purA (Thein_1987, F8ACR0)
  IMP + L-aspartate + GTP = N(6)-(1,2-dicarboxyethyl)-AMP + GDP + phosphate + 2 H(+) [RHEA:15753]
Step 2 of 2: adenylosuccinate lyase (EC 4.3.2.2). Genes: Thein_1867 (F8AC87)
  (2S)-2-[5-amino-1-(5-phospho-beta-D-ribosyl)imidazole-4-carboxamido]succinate = 5-amino-1-(5-phospho-beta-D-ribosyl)imidazole-4-carboxamide + fumarate [RHEA:23920]
  N(6)-(1,2-dicarboxyethyl)-AMP = fumarate + AMP [RHEA:16853]
